Biosynthesis of ansamycins in Pyrobaculum aerophilum (strain ATCC 51768 / IM2 / DSM 7523 / JCM 9630 / NBRC 100827)
Subsystem of Path2Models BMID000000141600, a genome-scale metabolic model of Pyrobaculum aerophilum (strain ATCC 51768 / IM2 / DSM 7523 / JCM 9630 / NBRC 100827). It holds 1 reaction and 2 genes.
The model assigns no subsystems; reactions are grouped by the KEGG pathway of their KEGG reaction, so a group may be only a fragment of its pathway. Arrows are two-way because the pipeline did not curate directions.

- sedoheptulose 7-phosphate(2-) + 1-deoxy-1-imino-D-erythrose 4-phosphate <=> 3-amino-3-deoxy-D-fructose 6-phosphate + D-ribose 5-phosphate in the intracellular. sedoheptulose-7-phosphate:D-glyceraldehyde-3-phosphate glycolaldehydetransferase (EC 2.2.1.-, 2.2.1.1), encoded by PAE_RS06300 [PAE1927] or PAE_RS06305 [PAE1929].